One subsystem of EMBL GEMs Micromonospora peucetia DSM 43363, a genome-scale metabolic model of Micromonospora peucetia DSM 43363: 9 reactions and 17 genes.
The model file names no subsystems; reactions are grouped by the subsystem or pathway that their identifiers have in BiGG, VMH, KEGG or MetaCyc, so a group may be only a fragment of its pathway.

1. Oxoglutarate dehydrogenase (dihydrolipoamide S-succinyltransferase), EC 2.3.1.61
   CoA + S Succinyldihydrolipoamide => Succinyl-CoA + Dihydrolipoamide  (cytosol)
   Genes: WP_091624994.1 or WP_091629502.1

2. Succinyl-CoA synthetase (ADP-forming), EC 6.2.1.5
   ATP + CoA + Succinate <=> ADP + Phosphate + Succinyl-CoA  (cytosol)
   Genes: WP_091627967.1 and WP_091627969.1

3. Fumarase, EC 4.2.1.2
   Fumarate + H2O <=> L-Malate  (cytosol)
   Genes: WP_091626739.1 or WP_091626805.1

4. Malate dehydrogenase, EC 1.1.1.37
   L-Malate + NAD+ <=> H+ + NADH + Oxaloacetate  (cytosol)
   Genes: WP_091619688.1 or WP_091628006.1 or WP_091636703.1

5. Citrate synthase, EC 2.3.3.3
   Acetyl-CoA + H2O + Oxaloacetate => Citrate + CoA + H+  (cytosol)
   Genes: WP_091623860.1 or WP_091630708.1 or WP_091631337.1 or WP_091635996.1

6. Aconitase, EC 4.2.1.3
   Citrate <=> Isocitrate  (cytosol)
   Genes: WP_091629999.1

7. Isocitrate dehydrogenase (NADP), EC 1.1.1.42
   Isocitrate + NADP+ <=> 2-Oxoglutarate + CO2 + NADPH  (cytosol)
   Genes: WP_091628010.1

8. 2 oxoglutarate decarboxylase, EC 4.1.1.71
   2-Oxoglutarate + H+ => CO2 + Succinic semialdehyde  (cytosol)
   Genes: WP_091628300.1

9. Citrate lyase, EC 4.1.3.6
   Citrate => Acetate + Oxaloacetate  (cytosol)
   Genes: WP_091630733.1

Subsystem: Citric Acid Cycle